One subsystem of EMBL GEMs Chloroflexus aurantiacus J 10 fl, a genome-scale metabolic model of Chloroflexus aurantiacus J 10 fl: 4 reactions and 7 genes.
The model file names no subsystems; reactions are grouped by the subsystem or pathway that their identifiers have in BiGG, VMH, KEGG or MetaCyc, so a group may be only a fragment of its pathway.

1. Glycolate oxidase, EC 1.1.3.15
   Glycolate + O2 => Glyoxylate + Hydrogen peroxide  (cytosol)
   Genes: YP_001634307.1 or (YP_001635733.1 and YP_001635734.1 and YP_001635736.1)

2. Glyoxylate oxidase
   Glyoxylate + H2O + NAD+ => 2 H+ + NADH + Oxalate  (cytosol)
   Genes: YP_001636911.1

3. Glyoxylate dehydrogenase, EC 1.2.3.5
   Glyoxylate + H2O + O2 => H+ + Hydrogen peroxide + Oxalate  (cytosol)
   Genes: YP_001637443.1

4. Glycine oxidase, EC 1.4.3.19, 1.4.3.3
   Glycine + H2O + O2 => Glyoxylate + Hydrogen peroxide + Ammonium  (cytosol)
   Genes: YP_001634061.1

Subsystem: Glyoxylate and dicarboxylate metabolism